Organism: Niallia nealsonii. Proteins placed by automatic annotation (unreviewed entries).

Member: coproporphyrinogen III oxidase (coproporphyrin-forming) (EC 1.3.3.15). Genes: CWS01_17775 (A0A2N0YYF2)
  coproporphyrinogen III + 3 O2 = coproporphyrin III + 3 H2O2 [RHEA:43436]
Member: coproporphyrin ferrochelatase (EC 4.99.1.9). Genes: hemH (CWS01_01050, A0A2N0Z7G9)
  Fe-coproporphyrin III + 2 H(+) = coproporphyrin III + Fe(2+) [RHEA:49572]

Pathway: protoheme biosynthesis (porphyrin-containing compound metabolism) in Niallia nealsonii.
